Path2Models BMID000000141104: Carbon fixation in photosynthetic organisms
Organism: Sorghum bicolor
22 reactions and 59 genes.
The model assigns no subsystems; reactions are grouped by the KEGG pathway of their KEGG reaction, so a group may be only a fragment of its pathway. Arrows are two-way because the pipeline did not curate directions.

- D-fructofuranose 1,6-bisphosphate(4-) <=> D-glyceraldehyde 3-phosphate + glycerone phosphate in the intracellular. D-fructose-1,6-bisphosphate D-glyceraldehyde-3-phosphate-lyase (glycerone-phosphate-forming) (EC 4.1.2.13), encoded by SORBI_03g008050 or SORBI_03g043140 or SORBI_04g019020 or SORBI_05g004590 or SORBI_08g004500 or SORBI_10g023850.
- H(+) + NADH(2-) + 3-phosphonato-D-glyceroyl phosphate(4-) <=> D-glyceraldehyde 3-phosphate + NAD(+) + phosphate in the intracellular. D-glyceraldehyde-3-phosphate:NAD+ oxidoreductase (phosphorylating) (EC 1.2.1.12, 1.2.1.13, 1.2.1.59), encoded by SORBI_04g004750 or SORBI_04g025120.
- glycerone phosphate <=> D-glyceraldehyde 3-phosphate in the intracellular. D-glyceraldehyde-3-phosphate aldose-ketose-isomerase (EC 5.3.1.1), encoded by SORBI_02g031030 or SORBI_03g006130.
- sedoheptulose 7-phosphate(2-) + D-glyceraldehyde 3-phosphate <=> D-xylulose 5-phosphate(2-) + D-ribose 5-phosphate in the intracellular. Sedoheptulose-7-phosphate:D-glyceraldehyde-3-phosphate glycolaldehyde transferase (EC 2.2.1.1), encoded by SORBI_06g004280 or SORBI_09g005230 or SORBI_10g002220 or SORBI_10g002250.
- D-ribulose 5-phosphate(2-) <=> D-ribose 5-phosphate in the intracellular. D-ribose-5-phosphate aldose-ketose-isomerase (EC 5.3.1.20, 5.3.1.6), encoded by SORBI_01g006240 or SORBI_05g002760 or SORBI_08g018730.
- D-xylulose 5-phosphate(2-) <=> D-ribulose 5-phosphate(2-) in the intracellular. D-Ribulose-5-phosphate 3-epimerase (EC 5.1.3.1), encoded by SORBI_02g029250.
- H(+) + D-ribulose 1,5-bisphosphate(4-) + ADP <=> D-ribulose 5-phosphate(2-) + ATP in the intracellular. ATP:D-ribulose-5-phosphate 1-phosphotransferase (EC 2.7.1.19), encoded by SORBI_06g027270.
- D-xylulose 5-phosphate(2-) + D-erythrose 4-phosphate(2-) <=> D-glyceraldehyde 3-phosphate + beta-D-fructofuranose 6-phosphate(2-) in the intracellular. D-Fructose 6-phosphate:D-glyceraldehyde-3-phosphate glycolaldehyde transferase (EC 2.2.1.1), encoded by SORBI_06g004280 or SORBI_09g005230 or SORBI_10g002220 or SORBI_10g002250.
- H(+) + 3-phosphonato-D-glyceroyl phosphate(4-) + NADPH <=> NADP(+) + D-glyceraldehyde 3-phosphate + phosphate in the intracellular. D-glyceraldehyde-3-phosphate:NADP+ oxidoreductase (phosphorylating) (EC 1.2.1.13, 1.2.1.59), encoded by SORBI_04g004750 or SORBI_04g025120.
- CO(2) + pyruvate + NADPH <=> NADP(+) + (S)-malate in the intracellular. (S)-Malate:NADP+ oxidoreductase(oxaloacetate-decarboxylating) (EC 1.1.1.38, 1.1.1.39, 1.1.1.40, 4.1.1.3), encoded by SORBI_03g003220 or SORBI_03g034280 or SORBI_09g005810 or SORBI_01g017790 or SORBI_02g033920.
- H(+) + NADH(2-) + oxaloacetate <=> NAD(+) + (S)-malate in the intracellular. (S)-malate:NAD+ oxidoreductase (EC 1.1.1.299, 1.1.1.37, 1.1.1.38), encoded by SORBI_01g019280 or SORBI_02g040190 or SORBI_03g029570 or SORBI_06g024610 or SORBI_08g022770 or SORBI_09g029240.
- NAD(+) + (S)-malate <=> NADH(2-) + CO(2) + pyruvate in the intracellular. (S)-malate:NAD+ oxidoreductase (decarboxylating) (EC 1.1.1.38, 1.1.1.39, 1.1.1.40, 4.1.1.3), encoded by SORBI_01g017790 or SORBI_02g033920 or SORBI_03g003220 or SORBI_03g034280 or SORBI_09g005810.
- H(+) + oxaloacetate + phosphate <=> CO(2) + H2O + phosphoenolpyruvate in the intracellular. phosphate:oxaloacetate carboxy-lyase (adding phosphate;phosphoenolpyruvate-forming) (EC 4.1.1.31), encoded by SORBI_02g021090 or SORBI_03g008410 or SORBI_03g035090 or SORBI_04g008720 or SORBI_07g014960 or SORBI_10g021330.
- 2 H(+) + 2 3-phospho-D-glycerate <=> D-ribulose 1,5-bisphosphate(4-) + CO(2) + H2O in the intracellular. 3-phospho-D-glycerate carboxy-lyase (dimerizing; D-ribulose-1,5-bisphosphate-forming) (EC 4.1.1.39), encoded by SORBI_05g003480 or rbcL [SobiCp030].
- CO(2) + ADP + phosphoenolpyruvate <=> ATP + oxaloacetate in the intracellular. ATP:oxaloacetate carboxy-lyase (transphosphorylating;phosphoenolpyruvate-forming) (EC 4.1.1.49), encoded by SORBI_02g021090 or SORBI_03g008410 or SORBI_03g035090 or SORBI_04g008720 or SORBI_07g014960 or SORBI_10g021330.
- H(+) + oxaloacetate + NADPH <=> NADP(+) + (S)-malate in the intracellular. (S)-malate:NADP+ oxidoreductase (EC 1.1.1.299, 1.1.1.82), encoded by SORBI_07g023920.
- pyruvate + ATP + phosphate <=> H(+) + diphosphate(3-) + AMP + phosphoenolpyruvate in the intracellular. ATP:pyruvate,phosphate phosphotransferase (EC 2.7.9.1), encoded by SORBI_01g031660.
- pyruvate + L-glutamate <=> 2-oxoglutarate + L-alanine zwitterion in the intracellular. L-Alanine:2-oxoglutarate aminotransferase (EC 2.6.1.2), encoded by SORBI_01g023740 or SORBI_02g039340 or SORBI_01g035960 or SORBI_01g045680 or SORBI_07g028080 or SORBI_09g023310.
- H2O + D-fructofuranose 1,6-bisphosphate(4-) <=> beta-D-fructofuranose 6-phosphate(2-) + phosphate in the intracellular. D-Fructose-1,6-bisphosphate 1-phosphohydrolase (EC 3.1.3.11), encoded by SORBI_10g026540 or SORBI_01g004810 or SORBI_01g022370 or SORBI_02g024680 or SORBI_03g003140 or SORBI_03g034060 or SORBI_06g019610 or SORBI_07g021500 or SORBI_09g006030 or SORBI_09g026150 or SORBI_10g003650.
- D-erythrose 4-phosphate(2-) + glycerone phosphate <=> sedoheptulose 1,7-bisphosphate(4-) in the intracellular. Sedoheptulose 1,7-bisphosphate D-glyceraldehyde-3-phosphate-lyase (EC 4.1.2.-, 4.1.2.13), encoded by SORBI_03g008050 or SORBI_03g043140 or SORBI_04g019020 or SORBI_05g004590 or SORBI_08g004500 or SORBI_10g023850.
- sedoheptulose 7-phosphate(2-) + phosphate <=> sedoheptulose 1,7-bisphosphate(4-) + H2O in the intracellular. Sedoheptulose 1,7-bisphosphate 1-phosphohydrolase (EC 3.1.3.11, 3.1.3.37), encoded by SORBI_03g040100.
- 3-phosphonato-D-glyceroyl phosphate(4-) + ADP <=> 3-phospho-D-glycerate + ATP in the intracellular. ATP:3-phospho-D-glycerate 1-phosphotransferase (EC 2.7.2.3), encoded by SORBI_09g024340.

Genes: SORBI_03g008050, SORBI_03g043140, SORBI_04g019020, SORBI_05g004590, SORBI_08g004500, SORBI_10g023850, SORBI_04g004750, SORBI_04g025120, SORBI_02g031030, SORBI_03g006130, SORBI_10g026540, SORBI_01g004810, SORBI_01g022370, SORBI_02g024680, SORBI_03g003140, SORBI_03g034060, SORBI_06g019610, SORBI_07g021500, SORBI_09g006030, SORBI_09g026150, SORBI_10g003650, SORBI_09g024340, SORBI_01g019280, SORBI_02g040190, SORBI_03g029570, SORBI_06g024610, SORBI_08g022770, SORBI_09g029240, SORBI_06g004280, SORBI_09g005230, SORBI_10g002220, SORBI_10g002250, SORBI_01g006240, SORBI_05g002760, SORBI_08g018730, SORBI_02g029250, SORBI_01g023740, SORBI_02g039340, SORBI_01g035960, SORBI_01g045680, SORBI_07g028080, SORBI_09g023310, SORBI_02g021090, SORBI_03g008410, SORBI_03g035090, SORBI_04g008720, SORBI_07g014960, SORBI_10g021330, SORBI_01g031660, SORBI_01g017790, SORBI_02g033920, SORBI_03g003220, SORBI_03g034280, SORBI_09g005810, SORBI_07g023920, SORBI_03g040100, SORBI_06g027270, SORBI_05g003480, rbcL